Organism: Xenopus tropicalis

Inferred computationally, by protein orthology, from the curated human pathway; names of forms and residue numbers follow that pathway's proteins.

Steps (the source gives no order; links and order are inferred where one step's product is used by another):

Step 1. Internal Methylation of mRNA
capped pre-mRNA:CBC:RNA Pol II (phosphorylated) complex => capped, methylated pre-mRNA:CBC Complex
Takes place in: nucleoplasm
Enzyme or catalyst: mRNA (N6-adenosine)-methyltransferase, mRNA m(6)A methyltransferase activity (EC 2.1.1.348)
Where:
  capped pre-mRNA:CBC:RNA Pol II (phosphorylated) complex = complex of Cap Binding Complex (CBC), RNA Polymerase II (phosphorylated):TFIIF:capped pre-mRNA
  Cap Binding Complex (CBC) = complex of NCBP1, NCBP2
  RNA Polymerase II (phosphorylated):TFIIF:capped pre-mRNA = complex of capped pre-mRNA, RNA polymerase II (phosphorylated):TFIIF complex
  RNA polymerase II (phosphorylated):TFIIF complex = complex of TFIIF, RNA Polymerase II holoenzyme complex (phosphorylated)
  TFIIF = complex of GTF2F2, GTF2F1
  RNA Polymerase II holoenzyme complex (phosphorylated) = complex of POLR2J, Ghost homologue of POLR2L, POLR2I, POLR2B, Ghost homologue of POLR2G, POLR2F, POLR2H, POLR2D, POLR2C, POLR2K, Ghost homologue of p-S5(CTD)-POLR2A, POLR2E
  capped, methylated pre-mRNA:CBC Complex = complex of Cap Binding Complex (CBC), Ghost homologue of pre-mRNA, capped and methylated, RNA Polymerase II holoenzyme complex (hyperphosphorylated):TFIIF complex
  RNA Polymerase II holoenzyme complex (hyperphosphorylated):TFIIF complex = complex of TFIIF, RNA Polymerase II holoenzyme complex (hyperphosphorylated)
  RNA Polymerase II holoenzyme complex (hyperphosphorylated) = complex of POLR2J, Ghost homologue of POLR2L, POLR2I, Ghost homologue of p-S2,S5(CTD)-POLR2A, POLR2B, Ghost homologue of POLR2G, POLR2F, POLR2H, POLR2D, POLR2C, POLR2K, POLR2E
  mRNA (N6-adenosine)-methyltransferase = complex of WTAP, METTL3, mettl14
References, PMID: 24981863, 9409616, 24316715, 24407421
Follows, from another pathway: Recognition and binding of the mRNA cap by the cap-binding complex
Next: step 2

Step 2. Formation of pre-mRNPs
Alternative Splicing Factors + capped, methylated pre-mRNA:CBC Complex => capped, methylated pre-mRNP:CBC complex
Takes place in: nucleoplasm
Where:
  Alternative Splicing Factors = any of FUS, pcbp3 (pcbp2), PTBP1, RBMX, SRSF11, SRSF3, nonshuttling HNRNPs, shuttling HNRNPs, YBX1, TRA2B
  nonshuttling HNRNPs = any of HNRNPC, HNRNPU
  shuttling HNRNPs = any of HNRNPA1, HNRNPA2B1, HNRNPD, hnrnph1, HNRNPK, HNRNPL, rbm4b, HNRNPR
  capped, methylated pre-mRNP:CBC complex = complex of Alternative Splicing Factors, capped, methylated pre-mRNA:CBC Complex
References, PMID: 8352591

Genes (sub-pathways included) (182): aaas, alyref, aqr, bcas2, bud31, c8h9orf78, cactin, casc3, ccdc12, cdc40, cdc5l, cherp, clp1, cpsf2, cpsf3, cpsf4, cpsf6, cpsf7, cstf1, cstf3, ctnnbl1, cwc15, cwc22, cwc25, ddx23, ddx39b, ddx41, ddx5, dhx15, dhx35, dhx38, dhx8, dhx9, dnajc8, eftud2, eif4a3, fam32a, fip1l1, fus, gle1, gpatch1, gtf2f1, gtf2f2, hnrnpa1, hnrnpa2b1, hnrnpc, hnrnpd, hnrnph1, hnrnpk, hnrnpl, hnrnpr, hnrnpu, hspa8, htatsf1, leng1, mettl14, mettl3, mtrex, ncbp1, ncbp2, ndc1, nkap, nsrp1, nudt21, nup107, nup133, nup153, nup155, nup188, nup205, nup214, nup35, nup37, nup42, nup43, nup50, nup54, nup58, nup62, nup85, nup88, nup93, nup98, nxt2, papola, papolg, pcbp2, pcf11, pdcd7, phf5a, plrg1, polr2b, polr2c, polr2d, polr2e, polr2f, polr2h, polr2i, polr2j, polr2k, ppie, ppig, ppil1, ppil2, ppil3, ppil4, ppp1cb, ppp1cc, ppp1r8, ppwd1, pqbp1, prkrip1, prpf18, prpf19, prpf40a, prpf6, prpf8, ptbp1, puf60, rae1, ranbp2, rbbp6, rbm17, rbm25, rbm39, rbm4b, rbm5, rbm8a, rbmx, rnpc3, rps27a, sec13, seh1l, sf3a1, sf3a2, sf3a3, sf3b1, sf3b2, sf3b3, sf3b4, sf3b5, slu7, smndc1, snrnp25, snrnp40, snrnp48, snrnp70, snrpa, snrpb, snrpb2, snrpd1, snrpd2, snrpf, snrpg, snw1, srrm2, srsf11, srsf3, steep1, sugp1, sympk, tcerg1, tpr, tra2b, tut1, u2af1, u2af2, u2surp, uba52, ubc, upf3b, wbp11, wdr33, wdr70, wtap, xab2, ybx1, yju2, zcrb1, zmat5, znf830, zrsr2

These steps make up the pathway: Processing of Capped Intron-Containing Pre-mRNA
Reactome R-XTR-72203

Part of: Metabolism of RNA
Contains the pathways:
- mRNA 3'-end processing
- Transport of Mature Transcript to Cytoplasm
- mRNA Splicing